A KEGG organism pathway
Organism: Sorghum bicolor (sorghum) (Eukaryotes > Plants > Monocots > Grass family)
Genes are placed on KEGG's reference pathway by orthology. The organism may not use every step.

## Reaction sequence 1
1. L-Leucine <=> 4-Methyl-2-oxopentanoate. L-Leucine + 2-Oxoglutarate <=> 4-Methyl-2-oxopentanoate + L-Glutamate (R01090, EC 2.6.1.42). Catalysed by branched-chain amino acid aminotransferase: 110431692, 110431942, 110435962, 8064642.
2. 4-Methyl-2-oxopentanoate + Enzyme N6-(lipoyl)lysine => [Dihydrolipoyllysine-residue (2-methylpropanoyl)transferase] S-(3-methylbutanoyl)dihydrolipoyllysine. 4-Methyl-2-oxopentanoate + Thiamin diphosphate <=> 3-Methyl-1-hydroxybutyl-ThPP + CO2 (R07601, EC 1.2.4.4). Catalysed by 2-oxoisovalerate dehydrogenase E1 component subunit alpha: 110429745; 2-oxoisovalerate dehydrogenase E1 component subunit beta: 110432906. Then: 3-Methyl-1-hydroxybutyl-ThPP + Enzyme N6-(lipoyl)lysine <=> [Dihydrolipoyllysine-residue (2-methylpropanoyl)transferase] S-(3-methylbutanoyl)dihydrolipoyllysine + Thiamin diphosphate (R07602, EC 1.2.4.4). Catalysed by 2-oxoisovalerate dehydrogenase E1 component subunit alpha: 110429745; 2-oxoisovalerate dehydrogenase E1 component subunit beta: 110432906.
3. [Dihydrolipoyllysine-residue (2-methylpropanoyl)transferase] S-(3-methylbutanoyl)dihydrolipoyllysine => 3-Methylbutanoyl-CoA + Enzyme N6-(dihydrolipoyl)lysine. 3-Methylbutanoyl-CoA + Enzyme N6-(dihydrolipoyl)lysine <=> CoA + [Dihydrolipoyllysine-residue (2-methylpropanoyl)transferase] S-(3-methylbutanoyl)dihydrolipoyllysine (R04097, EC 2.3.1.168). Catalysed by 2-oxoisovalerate dehydrogenase E2 component (dihydrolipoyl transacylase): 8079630.
4. Enzyme N6-(dihydrolipoyl)lysine => Enzyme N6-(lipoyl)lysine. Enzyme N6-(dihydrolipoyl)lysine + NAD+ <=> Enzyme N6-(lipoyl)lysine + NADH + H+ (R07618, EC 1.8.1.4). Catalysed by dihydrolipoyl dehydrogenase: 110433993, 8071187, 8071199, 8086307.
5. From the product of step 3: 3-Methylbutanoyl-CoA => 3-Methylcrotonyl-CoA. 3-Methylbutanoyl-CoA + FAD <=> 3-Methylcrotonyl-CoA + FADH2 (R04095, EC 1.3.8.4, 1.3.8.7). Catalysed by acyl-CoA dehydrogenase: 8074440; isovaleryl-CoA dehydrogenase: 8071258.
6. 3-Methylcrotonyl-CoA => 3-Methylglutaconyl-CoA. ATP + 3-Methylcrotonyl-CoA + HCO3- <=> ADP + Orthophosphate + 3-Methylglutaconyl-CoA (R04138, EC 6.4.1.4). Catalysed by 3-methylcrotonyl-CoA carboxylase alpha subunit: 8076667; 3-methylcrotonyl-CoA carboxylase beta subunit: 8075626.
7. 3-Methylglutaconyl-CoA <=> (S)-3-Hydroxy-3-methylglutaryl-CoA. (S)-3-Hydroxy-3-methylglutaryl-CoA <=> 3-Methylglutaconyl-CoA + H2O (R02085, EC 4.2.1.18). Catalysed by methylglutaconyl-CoA hydratase: 8073969.
8. (S)-3-Hydroxy-3-methylglutaryl-CoA => Acetoacetate. (S)-3-Hydroxy-3-methylglutaryl-CoA <=> Acetyl-CoA + Acetoacetate (R01360, EC 4.1.3.4). Catalysed by hydroxymethylglutaryl-CoA lyase: 110433415, 8069272.

## Further reactions
3-Methyl-2-oxobutanoic acid + Thiamin diphosphate => 2-Methyl-1-hydroxypropyl-ThPP. 3-Methyl-2-oxobutanoic acid + Thiamin diphosphate <=> 2-Methyl-1-hydroxypropyl-ThPP + CO2 (R07599, EC 1.2.4.4). Catalysed by 2-oxoisovalerate dehydrogenase E1 component subunit alpha: 110429745; 2-oxoisovalerate dehydrogenase E1 component subunit beta: 110432906.
2-Methyl-1-hydroxypropyl-ThPP + Enzyme N6-(lipoyl)lysine <=> [Dihydrolipoyllysine-residue (2-methylpropanoyl)transferase] S-(2-methylpropanoyl)dihydrolipoyllysine + Thiamin diphosphate (R07600, EC 1.2.4.4). Catalysed by 2-oxoisovalerate dehydrogenase E1 component subunit alpha: 110429745; 2-oxoisovalerate dehydrogenase E1 component subunit beta: 110432906.
(S)-3-Methyl-2-oxopentanoic acid + Thiamin diphosphate => 2-Methyl-1-hydroxybutyl-ThPP. (S)-3-Methyl-2-oxopentanoic acid + Thiamin diphosphate <=> 2-Methyl-1-hydroxybutyl-ThPP + CO2 (R07603, EC 1.2.4.4). Catalysed by 2-oxoisovalerate dehydrogenase E1 component subunit alpha: 110429745; 2-oxoisovalerate dehydrogenase E1 component subunit beta: 110432906.
Enzyme N6-(lipoyl)lysine + 2-Methyl-1-hydroxybutyl-ThPP => [Dihydrolipoyllysine-residue (2-methylpropanoyl)transferase] S-(2-methylbutanoyl)dihydrolipoyllysine + Thiamin diphosphate. 2-Methyl-1-hydroxybutyl-ThPP + Enzyme N6-(lipoyl)lysine <=> [Dihydrolipoyllysine-residue (2-methylpropanoyl)transferase] S-(2-methylbutanoyl)dihydrolipoyllysine + Thiamin diphosphate (R07604, EC 1.2.4.4). Catalysed by 2-oxoisovalerate dehydrogenase E1 component subunit alpha: 110429745; 2-oxoisovalerate dehydrogenase E1 component subunit beta: 110432906.
[Dihydrolipoyllysine-residue (2-methylpropanoyl)transferase] S-(2-methylbutanoyl)dihydrolipoyllysine => (S)-2-Methylbutanoyl-CoA + Enzyme N6-(dihydrolipoyl)lysine. (S)-2-Methylbutanoyl-CoA + Enzyme N6-(dihydrolipoyl)lysine <=> CoA + [Dihydrolipoyllysine-residue (2-methylpropanoyl)transferase] S-(2-methylbutanoyl)dihydrolipoyllysine (R03174, EC 2.3.1.168). Catalysed by 2-oxoisovalerate dehydrogenase E2 component (dihydrolipoyl transacylase): 8079630.
(S)-2-Methylbutanoyl-CoA => 2-Methylbut-2-enoyl-CoA. (S)-2-Methylbutanoyl-CoA + Acceptor <=> 2-Methylbut-2-enoyl-CoA + Reduced acceptor (R03172, EC 1.3.8.7). Catalysed by acyl-CoA dehydrogenase: 8074440.
2-Methylbut-2-enoyl-CoA => (2S,3S)-3-Hydroxy-2-methylbutanoyl-CoA. (2S,3S)-3-Hydroxy-2-methylbutanoyl-CoA <=> 2-Methylbut-2-enoyl-CoA + H2O (R04204, EC 4.2.1.17). Catalysed by enoyl-CoA hydratase: 8081070.
2-Methylacetoacetyl-CoA => Propanoyl-CoA + Acetyl-CoA. Propanoyl-CoA + Acetyl-CoA <=> CoA + 2-Methylacetoacetyl-CoA (R00927, EC 2.3.1.16). Catalysed by acetyl-CoA acyltransferase 1: 110434686, 8059276.
Acetyl-CoA <=> Acetoacetyl-CoA. 2 Acetyl-CoA <=> CoA + Acetoacetyl-CoA (R00238, EC 2.3.1.16, 2.3.1.9). Catalysed by acetyl-CoA C-acetyltransferase: 110431943, 110437679, 8079086; acetyl-CoA acyltransferase 1: 110434686, 8059276.
Acetyl-CoA + Acetoacetyl-CoA => (S)-3-Hydroxy-3-methylglutaryl-CoA. (S)-3-Hydroxy-3-methylglutaryl-CoA + CoA <=> Acetyl-CoA + H2O + Acetoacetyl-CoA (R01978, EC 2.3.3.10). Catalysed by hydroxymethylglutaryl-CoA synthase: 110433071, 8057865, 8077981.
[Dihydrolipoyllysine-residue (2-methylpropanoyl)transferase] S-(2-methylpropanoyl)dihydrolipoyllysine => 2-Methylpropanoyl-CoA + Enzyme N6-(dihydrolipoyl)lysine. 2-Methylpropanoyl-CoA + Enzyme N6-(dihydrolipoyl)lysine <=> CoA + [Dihydrolipoyllysine-residue (2-methylpropanoyl)transferase] S-(2-methylpropanoyl)dihydrolipoyllysine (R02662, EC 2.3.1.168). Catalysed by 2-oxoisovalerate dehydrogenase E2 component (dihydrolipoyl transacylase): 8079630.
2-Methylpropanoyl-CoA => 2-Methylprop-2-enoyl-CoA. 2-Methylpropanoyl-CoA + Acceptor <=> 2-Methylprop-2-enoyl-CoA + Reduced acceptor (R02661, EC 1.3.8.7). Catalysed by acyl-CoA dehydrogenase: 8074440.
2-Methylprop-2-enoyl-CoA => (S)-3-Hydroxyisobutyryl-CoA. 2-Methylprop-2-enoyl-CoA + H2O <=> (S)-3-Hydroxyisobutyryl-CoA (R04224, EC 4.2.1.17). Catalysed by enoyl-CoA hydratase: 8081070.
(S)-3-Hydroxyisobutyryl-CoA => (S)-3-Hydroxyisobutyrate. (S)-3-Hydroxyisobutyryl-CoA + H2O <=> CoA + (S)-3-Hydroxyisobutyrate (R05064, EC 3.1.2.4). Catalysed by 3-hydroxyisobutyryl-CoA hydrolase: 110431231, 8055611, 8058111, 8072081, 8076335, 8086011.
(S)-3-Hydroxyisobutyrate <=> (S)-Methylmalonate semialdehyde. (S)-3-Hydroxyisobutyrate + NAD+ <=> (S)-Methylmalonate semialdehyde + NADH + H+ (R05066, EC 1.1.1.31). Catalysed by 3-hydroxyisobutyrate dehydrogenase: 8075553; 3-hydroxyisobutyrate/3-hydroxypropionate dehydrogenase: 110431419.
(S)-Methylmalonate semialdehyde => Methylmalonate. (S)-Methylmalonate semialdehyde + NAD+ + H2O <=> Methylmalonate + NADH + H+ (R03869, EC 1.2.1.3). Catalysed by aldehyde dehydrogenase (NAD+): 110430835, 110434959, 8078880, 8079744, 8079901, 8083334; aldehyde dehydrogenase family 7 member A1: 8080995.
Methylmalonate => (R)-Methylmalonyl-CoA. Methylmalonate + CoA + ATP <=> (R)-Methylmalonyl-CoA + AMP + Diphosphate (R03383, EC 6.2.1.-). Catalysed by malonyl-CoA/methylmalonyl-CoA synthetase: 110433879.
3-Methylcrotonyl-CoA <=> 3-Hydroxyisovaleryl-CoA. 3-Hydroxyisovaleryl-CoA <=> 3-Methylcrotonyl-CoA + H2O (R04137, EC 4.2.1.17). Catalysed by enoyl-CoA hydratase: 8081070.
L-Valine <=> 3-Methyl-2-oxobutanoic acid. L-Valine + 2-Oxoglutarate <=> 3-Methyl-2-oxobutanoic acid + L-Glutamate (R01214, EC 2.6.1.42). Catalysed by branched-chain amino acid aminotransferase: 110431692, 110431942, 110435962, 8064642.
(R)-3-Amino-2-methylpropanoate <=> 2-Methyl-3-oxopropanoate. (R)-3-Amino-2-methylpropanoate + Pyruvate <=> 2-Methyl-3-oxopropanoate + L-Alanine (R02050, EC 2.6.1.40). Catalysed by alanine-glyoxylate transaminase / (R)-3-amino-2-methylpropionate-pyruvate transaminase: 8059808, 8064129, 8082323.
2-Methyl-3-oxopropanoate => Propanoyl-CoA. 2-Methyl-3-oxopropanoate + CoA + NAD+ <=> Propanoyl-CoA + CO2 + NADH + H+ (R00922, EC 1.2.1.27). Catalysed by malonate-semialdehyde dehydrogenase (acetylating) / methylmalonate-semialdehyde dehydrogenase: 8075050.
L-Isoleucine <=> (S)-3-Methyl-2-oxopentanoic acid. L-Isoleucine + 2-Oxoglutarate <=> (S)-3-Methyl-2-oxopentanoic acid + L-Glutamate (R02199, EC 2.6.1.42). Catalysed by branched-chain amino acid aminotransferase: 110431692, 110431942, 110435962, 8064642.

Name of this pathway: Valine, leucine and isoleucine degradation - Sorghum bicolor (sorghum)
KEGG pathway sbi00280
Class: Metabolism > Amino acid metabolism

## Modules complete in this genome
Leucine degradation, leucine => acetoacetate + acetyl-CoA (M00036)
